Vesicle trafficking > exocytic trafficking > Exocyst complex > component SEC6
Beta vulgaris, MapMan bin assignment (PLAZA 5.0)

Identifier: 22.5.1.4
Parent bin: Vesicle trafficking > exocytic trafficking > Exocyst complex

Genes assigned to this bin (1):
- EL10Ac8g19742
